# AT1G16260
Organism: Arabidopsis thaliana

Ligands in cell-cell communication lists:
1. ANN5 (Annexin D5): listed by PlantPhoneDB; from orthologs
2. ARF2-A (ADP-ribosylation factor 2-A): listed by PlantPhoneDB; from orthologs
3. ARFA1D: listed by PlantPhoneDB; from orthologs
4. AT1G13230: listed by PlantPhoneDB; from orthologs
5. AT1G23410: listed by PlantPhoneDB; from orthologs
6. AT2G36170: listed by PlantPhoneDB; from orthologs
7. ATGSTF13: listed by PlantPhoneDB; from orthologs
8. DRT100 (DNA damage-repair/toleration protein DRT100): listed by PlantPhoneDB; from orthologs
9. FLR1 (Leucine-rich repeat protein FLOR 1): listed by PlantPhoneDB; from orthologs
10. GP ALPHA 1: listed by PlantPhoneDB; from orthologs
11. GSTF10 (Glutathione S-transferase F10): listed by PlantPhoneDB; from orthologs
12. GSTF11 (Glutathione S-transferase F11): listed by PlantPhoneDB; from orthologs
13. GSTF12 (Glutathione S-transferase F12): listed by PlantPhoneDB; from orthologs
14. GSTF14 (Glutathione S-transferase F14): listed by PlantPhoneDB; from orthologs
15. GSTF2 (Glutathione S-transferase F2): listed by PlantPhoneDB; from orthologs
16. GSTF3 (Glutathione S-transferase F3): listed by PlantPhoneDB; from orthologs
17. GSTF4 (Glutathione S-transferase F4): listed by PlantPhoneDB; from orthologs
18. GSTF5 (Glutathione S-transferase F5): listed by PlantPhoneDB; from orthologs
19. GSTF6 (Glutathione S-transferase F6): listed by PlantPhoneDB; from orthologs
20. GSTF7 (Glutathione S-transferase F7): listed by PlantPhoneDB; from orthologs
21. GSTF8 (Glutathione S-transferase F8, chloroplastic): listed by PlantPhoneDB; from orthologs
22. GSTF9 (Glutathione S-transferase F9): listed by PlantPhoneDB; from orthologs
23. HSP81-2: listed by PlantPhoneDB; from orthologs
24. HSP81-3: listed by PlantPhoneDB; from orthologs
25. HSP90.1: listed by PlantPhoneDB; from orthologs
26. Hsp81.4: listed by PlantPhoneDB; from orthologs
27. PGIP1 (Polygalacturonase inhibitor 1): listed by PlantPhoneDB; from orthologs
28. PGIP2 (Polygalacturonase inhibitor 2): listed by PlantPhoneDB; from orthologs
29. RLP16 (Putative receptor-like protein 16): listed by PlantPhoneDB; from orthologs
30. RLP2 (Receptor-like protein 2): listed by PlantPhoneDB; from orthologs
31. RLP29 (Receptor like protein 29): listed by PlantPhoneDB; from orthologs
32. RLP3 (Receptor-like protein 3): listed by PlantPhoneDB; from orthologs
33. RLP36 (Receptor-like protein 36): listed by PlantPhoneDB; from orthologs
34. RLP43 (Receptor-like protein 43): listed by PlantPhoneDB; from orthologs
35. SHD: listed by PlantPhoneDB; from orthologs
36. TMM (Protein TOO MANY MOUTHS): listed by PlantPhoneDB; from orthologs
37. UBQ1: listed by PlantPhoneDB; from orthologs
38. UBQ10 (Polyubiquitin 10): listed by PlantPhoneDB; from orthologs
39. UBQ11 (Polyubiquitin 11): listed by PlantPhoneDB; from orthologs
40. UBQ14 (Polyubiquitin 14): listed by PlantPhoneDB; from orthologs
41. UBQ3 (Polyubiquitin 3): listed by PlantPhoneDB; from orthologs
42. UBQ5: listed by PlantPhoneDB; from orthologs
43. UBQ6: listed by PlantPhoneDB; from orthologs
44. UBQ9 (Polyubiquitin 9): listed by PlantPhoneDB; from orthologs